GMP biosynthesis in Longibacter salinarum

Class: Purine metabolism. Proteins placed by automatic annotation (unreviewed entries).

Sub-pathway: GMP from XMP (L-Gln route)
Step 1 of 1: GMP synthase (glutamine-hydrolyzing) (EC 6.3.5.2). Genes: guaA (CRI94_06545, A0A2A8CYL9)
  XMP + L-glutamine + ATP + H2O = GMP + L-glutamate + AMP + diphosphate + 2 H(+) [RHEA:11680]
